One subsystem of 1689270.3 (emmamglass/ProbioticsAndWomensHealth), a genome-scale metabolic model of Intestinimonas timonensis: 16 reactions and 10 genes.
The model file names no subsystems; reactions are grouped by the subsystem or pathway that their identifiers have in BiGG, VMH, KEGG or MetaCyc, so a group may be only a fragment of its pathway.
The model names genes by KEGG entries, such as eha:Ethha_0181. These are probably homologs, not this organism's own genes.

reaction | equation | compartment | EC | gene rule | PMID
(S)-2-acetolactate pyruvate-lyase (carboxylating) | 2 Pyruvate + H+ => CO2 + (2S)-2-hydroxy-2-methyl-3-oxobutanoate | cytosol | 2.2.1.6, 4.1.3.18 | ibu:IB211_00680c or eha:Ethha_0181 or ibu:IB211_00681c or ruj:E5Z56_00725 | -
(R)-2,3-Dihydroxy-3-methylbutanoate:NADP+ oxidoreductase (isomerizing) | NADPH + H+ + (2S)-2-hydroxy-2-methyl-3-oxobutanoate <=> (2R)-2,3-dihydroxy-3-methylbutanoate + NADP | cytosol | 1.1.1.86 | fpla:A4U99_13155 | -
(R)-2,3-Dihydroxy-3-methylbutanoate hydro-lyase | (2R)-2,3-dihydroxy-3-methylbutanoate => H2O + 3-Methyl-2-oxobutanoate | cytosol | 4.2.1.9 | ibu:IB211_00676c | -
2-Isopropylmalate Synthase | 3-Methyl-2-oxobutanoate + H2O + Acetyl-CoA => CoA + H+ + 2-Isopropylmalate | cytosol | 2.3.3.13, 4.1.3.12 | fpla:A4U99_08155 | -
Isopropylmalate Isomerase | 2-Isopropylmalate <=> H2O + 2-Isopropylmaleate | cytosol | 4.2.1.33 | ibu:IB211_01640 or ibu:IB211_01639 | -
Isopropylmalate Isomerase | 3-Isopropylmalate <=> 2-Isopropylmaleate + H2O | cytosol | 4.2.1.33 | ibu:IB211_01640 or ibu:IB211_01639 | -
(S)-2-Acetolactate methylmutase | (2S)-2-hydroxy-2-methyl-3-oxobutanoate <=> 2-Oxo-3-hydroxyisovalerate | cytosol | 1.1.1.86, 5.4.99.3 | fpla:A4U99_13155 | -
(R)-2,3-Dihydroxy-3-methylbutanoate:NADP+ oxidoreductase | NADP + 2,3-Dihydroxy-isovalerate <=> NADPH + H+ + 2-Oxo-3-hydroxyisovalerate | cytosol | 1.1.1.86 | fpla:A4U99_13155 | -
(R)-2-Methylmalate Hydro-Lyase | D-Citramalate <=> H2O + Citraconate | cytosol | 4.2.1.35 | ibu:IB211_01640 or ibu:IB211_01639 | -
2-methylmaleate hydratase | Citraconate + H2O <=> D-erythro-3-Methylmalate | cytosol | - | ibu:IB211_01640 or ibu:IB211_01639 | -
(2R,3S)-3-methylmalate:NAD+ oxidoreductase | NAD + D-erythro-3-Methylmalate => NADH + CO2 + 2-Oxobutyrate | cytosol | 1.1.1.85 | ibu:IB211_01641 | -
Acetolactate Synthase | Pyruvate + H+ + 2-Oxobutyrate <=> CO2 + 2-Aceto-2-hydroxybutanoate | cytosol | 2.2.1.6 | ibu:IB211_00680c or eha:Ethha_0181 or ibu:IB211_00681c or ruj:E5Z56_00725 | -
(S)-2-Aceto-2-hydroxybutanoate:NADP+ oxidoreductase (isomerizing) | 2-Aceto-2-hydroxybutanoate <=> (R)-3-Hydroxy-3-methyl-2-oxopentanoate | cytosol | 1.1.1.86, 5.4.99.3 | fpla:A4U99_13155 | -
(R)-2,3-Dihydroxy-3-methylpentanoate:NADP+ oxidoreductase | 2,3-Dihydroxy-3-methylvalerate + NADP <=> NADPH + H+ + (R)-3-Hydroxy-3-methyl-2-oxopentanoate | cytosol | 1.1.1.86 | fpla:A4U99_13155 | -
Dihydroxy-Acid Dehydratase | 2,3-Dihydroxy-3-methylvalerate => H2O + 3MOP | cytosol | 4.2.1.9 | ibu:IB211_00676c | -
(2R,3S)-3-isopropylmalate:NAD+ oxidoreductase | NAD + 3-Isopropylmalate <=> 2-isopropyl-3-oxosuccinate + NADH + H+ | cytosol | 1.1.1.85 | ibu:IB211_01641 | -

Genes: ibu:IB211_00680c, eha:Ethha_0181, ibu:IB211_00681c, ruj:E5Z56_00725, ibu:IB211_01640, ibu:IB211_01639, fpla:A4U99_08155, fpla:A4U99_13155, ibu:IB211_00676c, ibu:IB211_01641

Subsystem: Valine, leucine and isoleucine biosynthesis